One subsystem of EMBL GEMs Yersinia ruckeri Big Creek 74, a genome-scale metabolic model of Yersinia ruckeri Big Creek 74: 32 reactions and 31 genes.
The model file names no subsystems; reactions are grouped by the subsystem or pathway that their identifiers have in BiGG, VMH, KEGG or MetaCyc, so a group may be only a fragment of its pathway.

- N2-Acetyl-L-ornithine + H2O -> Acetate + Ornithine in the cytosol. Acetylornithine deacetylase (EC 3.5.1.16), encoded by WP_045844363.1.
- Carbamoyl phosphate + Ornithine <-> L-Citrulline + H+ + Phosphate in the cytosol. Ornithine carbamoyltransferase (EC 2.1.3.3), encoded by argF [WP_004720443_1].
- L-Aspartate + ATP + L-Citrulline -> AMP + N(omega)-(L-Arginino)succinate + H+ + Diphosphate in the cytosol. Argininosuccinate synthase (EC 6.3.4.5), encoded by YR821_RS16350 [WP_004719502_1] or argH [WP_038244674_1].
- N(omega)-(L-Arginino)succinate <-> L-Arginine + Fumarate in the cytosol. Argininosuccinate lyase (EC 4.3.2.1), encoded by argH [WP_038244674_1].
- L-Arginine + H+ -> Agmatine + CO2 in the cytosol. Arginine decarboxylase (EC 4.1.1.19), encoded by speA [WP_038241001_1] or WP_045844523.1.
- L-Arginine + Succinyl-CoA -> CoA + H+ + N2-Succinyl-L-arginine in the cytosol. Arginine succinyltransferase (EC 2.3.1.109), encoded by astA [WP_004720619_1].
- 2 H+ + 2 H2O + N2-Succinyl-L-arginine -> CO2 + 2 Ammonium + N2-Succinyl-L-ornithine in the cytosol. Succinylarginine dihydrolase (EC 3.5.3.23), encoded by WP_045844047.1.
- 2-Oxoglutarate + N2-Succinyl-L-ornithine -> L-Glutamate + N2-Succinyl-L-glutamate 5-semialdehyde in the cytosol. Succinylornithine transaminase (EC 2.6.1.81), encoded by argD [WP_038242945_1] or WP_038275797.1.
- Acetyl-CoA + L-Glutamate -> N-Acetyl-L-glutamate + CoA + H+ in the cytosol. N-acetylglutamate synthase (EC 2.3.1.1), encoded by WP_038241109.1.
- N-Acetyl-L-glutamate + ATP -> N-Acetyl-L-glutamyl 5-phosphate + ADP in the cytosol. Acetylglutamate kinase (EC 2.7.2.8), encoded by WP_045844601.1.
- N-Acetyl-L-glutamate 5-semialdehyde + NADP+ + Phosphate <-> N-Acetyl-L-glutamyl 5-phosphate + H+ + NADPH in the cytosol. N-acetyl-g-glutamyl-phosphate reductase (EC 1.2.1.38), encoded by WP_038244677.1.
- N2-Acetyl-L-ornithine + 2-Oxoglutarate <-> N-Acetyl-L-glutamate 5-semialdehyde + L-Glutamate in the cytosol. Acetylornithine transaminase (EC 2.6.1.11), encoded by argD [WP_038242945_1] or WP_038275797.1.
- N-Acetyl-L-glutamate 5-semialdehyde + H2O -> Acetate + L-Glutamate 5-semialdehyde in the cytosol. N-acetylornithine deacetylase, encoded by WP_045844363.1.
- L-Glutamate 5-semialdehyde -> 1-Pyrroline-5-carboxylate + H+ + H2O in the cytosol. L-glutamate 5-semialdehyde dehydratase (spontaneous), spontaneous (no gene).
- 1-Pyrroline-5-carboxylate + 2 H2O + NAD+ -> L-Glutamate + H+ + NADH in the cytosol. 1-pyrroline-5-carboxylate dehydrogenase (EC 1.5.1.12), encoded by putA [WP_038240774_1].
- ATP + L-Glutamate -> ADP + L-Glutamate 5-phosphate in the cytosol. Glutamate 5-kinase (EC 2.7.2.11), encoded by proB [WP_038243654_1].
- L-Glutamate 5-phosphate + H+ + NADPH -> L-Glutamate 5-semialdehyde + NADP+ + Phosphate in the cytosol. Glutamate-5-semialdehyde dehydrogenase (EC 1.2.1.41), encoded by proA [WP_004720278_1].
- 1-Pyrroline-5-carboxylate + 2 H+ + NADPH -> NADP+ + L-Proline in the cytosol. Pyrroline-5-carboxylate reductase (EC 1.5.1.2), encoded by proC [WP_004719272_1].
- FAD + L-Proline -> 1-Pyrroline-5-carboxylate + FADH2 + H+ in the cytosol. Proline dehydrogenase (EC 1.5.99.8), encoded by putA [WP_038240774_1].
- H2O + NAD+ + N2-Succinyl-L-glutamate 5-semialdehyde -> 2 H+ + NADH + N2-Succinyl-L-glutamate in the cytosol. Succinylglutamic semialdehyde dehydrogenase (EC 1.2.1.71), encoded by WP_045844046.1.
- H2O + N2-Succinyl-L-glutamate -> L-Glutamate + Succinate in the cytosol. Succinylglutamate desuccinylase (EC 3.5.1.96), encoded by astE [WP_004720626_1].
- H+ + Ornithine -> CO2 + Putrescine in the cytosol. Ornithine Decarboxylase (EC 4.1.1.17), encoded by speF [WP_004720425_1].
- S-Adenosylmethioninamine + Putrescine -> 5-Methylthioadenosine + H+ + Spermidine in the cytosol. Spermidine synthase (EC 2.5.1.16), encoded by speE [WP_004719101_1].
- 5-Methylthioadenosine + H2O -> 5-Methylthio-D-ribose + Adenine in the cytosol. Methylthioadenosine nucleosidase (EC 3.2.2.9), encoded by mtnN [WP_004719124_1].
- ATP + Reduced glutathione + Spermidine -> ADP + Glutathionylspermidine + H+ + Phosphate in the cytosol. Glutathionylspermidine synthetase (EC 6.3.1.8, 6.3.1.9), encoded by YR821_RS14315 [WP_004721034_1].
- Glutathionylspermidine + H2O -> Reduced glutathione + Spermidine in the cytosol. Glutathionylspermidine amidase (EC 3.5.1.-, 3.5.1.78), encoded by YR821_RS14315 [WP_004721034_1].
- S-Adenosyl-L-methionine + H+ -> S-Adenosylmethioninamine + CO2 in the cytosol. Adenosylmethionine decarboxylase (EC 4.1.1.50), encoded by speD [WP_004719100_1].
- H2O + L-Prolinylglycine -> Glycine + L-Proline in the cytosol. Aminopeptidase (pro-gly), encoded by pepD [WP_004720268_1] or pepA [WP_004720452_1] or pepN [WP_038251330_1] or WP_038276850.1.
- L-Arginine + H+ -> Agmatine + CO2 in the periplasm. Arginine decarboxylase (EC 4.1.1.19), encoded by speA [WP_038241001_1].
- 2 ATP + L-Glutamine + H2O + Bicarbonate -> 2 ADP + Carbamoyl phosphate + L-Glutamate + 2 H+ + Phosphate in the cytosol. Carbamoyl-phosphate synthase (glutamine-hydrolysing) (EC 6.3.5.5), encoded by carA [WP_004721131_1] or carB [WP_004721133_1] or (carA [WP_004721131_1] and carB [WP_004721133_1]).
- H2O + NAD+ + Succinic semialdehyde -> 2 H+ + NADH + Succinate in the cytosol. Succinate-semialdehyde dehydrogenase (NAD) (EC 1.2.1.24), encoded by YR821_RS14910 [WP_004719335_1].
- H2O + NADP+ + Succinic semialdehyde -> 2 H+ + NADPH + Succinate in the cytosol. Succinate-semialdehyde dehydrogenase (NADP) (EC 1.2.1.79), encoded by YR821_RS14910 [WP_004719335_1].

Subsystem: Arginine and proline metabolism